KDO(2)-lipid A biosynthesis in Kingella kingae ATCC 23330

Class: Glycolipid biosynthesis. Proteins placed by automatic annotation (unreviewed entries).

Other members. Genes: acpP2 (HMPREF0476_2032, F5S9Z9)
